# Arginine biosynthesis - Nocardiopsis alba
KEGG pathway nal00220
Organism: Nocardiopsis alba (Prokaryotes > Bacteria > Actinomycetota > Nocardiopsis)
The steps and any description are KEGG's general ones. This genome's genes are matched to them by orthology.
Class: Metabolism > Amino acid metabolism

[Ornithine biosynthesis, glutamate => ornithine (module M00028, complete in this genome)]
1) L-Glutamate => N-Acetyl-L-glutamate. Acetyl-CoA + L-Glutamate <=> CoA + N-Acetyl-L-glutamate (R00259, EC 2.3.1.1). Catalysed by amino-acid N-acetyltransferase: B005_2574; glutamate N-acetyltransferase / amino-acid N-acetyltransferase: argJ (B005_1386), B005_0022; N-acetylglutamate synthase: B005_0392.
2) N-Acetyl-L-glutamate => N-Acetyl-L-glutamate 5-phosphate. ATP + N-Acetyl-L-glutamate <=> ADP + N-Acetyl-L-glutamate 5-phosphate (R02649, EC 2.7.2.8). Catalysed by acetylglutamate kinase: argB (B005_0021).
3) N-Acetyl-L-glutamate 5-phosphate => N-Acetyl-L-glutamate 5-semialdehyde. N-Acetyl-L-glutamate 5-semialdehyde + Orthophosphate + NADP+ <=> N-Acetyl-L-glutamate 5-phosphate + NADPH + H+ (R03443, EC 1.2.1.38). Catalysed by N-acetyl-gamma-glutamyl-phosphate reductase: argC (B005_0023).
4) N-Acetyl-L-glutamate 5-semialdehyde => N-Acetylornithine. N-Acetylornithine + 2-Oxoglutarate <=> N-Acetyl-L-glutamate 5-semialdehyde + L-Glutamate (R02283, EC 2.6.1.11). Catalysed by acetylornithine/N-succinyldiaminopimelate aminotransferase: argD (B005_0020).
5) N-Acetylornithine => L-Ornithine. N-Acetylornithine + H2O <=> Acetate + L-Ornithine (R00669, EC 3.5.1.16). Catalysed by acetylornithine deacetylase: B005_1398. Alternatively: N-Acetylornithine + L-Glutamate <=> L-Ornithine + N-Acetyl-L-glutamate (R02282, EC 2.3.1.35). Catalysed by glutamate N-acetyltransferase / amino-acid N-acetyltransferase: argJ, B005_0022.

[Ornithine-ammonia cycle (module M00978, complete in this genome)]
1) Ammonia => L-Glutamine. ATP + L-Glutamate + Ammonia <=> ADP + Orthophosphate + L-Glutamine (R00253, EC 6.3.1.2). Catalysed by glutamine synthetase: B005_0144, B005_0158.
2) L-Glutamine => Carbamoyl phosphate. 2 ATP + L-Glutamine + HCO3- + H2O <=> 2 ADP + Orthophosphate + L-Glutamate + Carbamoyl phosphate (R00575, EC 6.3.5.5). Catalysed by carbamoyl-phosphate synthase large subunit: B005_0368, carB (B005_0061); carbamoyl-phosphate synthase small subunit: carA (B005_0062).
3) Carbamoyl phosphate => L-Citrulline. Carbamoyl phosphate + L-Ornithine <=> Orthophosphate + L-Citrulline (R01398, EC 2.1.3.3). Catalysed by ornithine carbamoyltransferase: argF (B005_0019).
4) L-Citrulline => N-(L-Arginino)succinate. ATP + L-Citrulline + L-Aspartate <=> AMP + Diphosphate + N-(L-Arginino)succinate (R01954, EC 6.3.4.5). Catalysed by argininosuccinate synthase: argG (B005_0639).
5) N-(L-Arginino)succinate => L-Arginine. N-(L-Arginino)succinate <=> Fumarate + L-Arginine (R01086, EC 4.3.2.1). Catalysed by argininosuccinate lyase: argH (B005_0017).
6) L-Arginine => CO2 + Ammonia. L-Arginine + 2 H2O <=> L-Ornithine + CO2 + 2 Ammonia (R13308, EC 3.5.3.27). Catalysed by arginine dihydrolase: B005_4578.

[Further reactions]
* N-Acetyl-L-citrulline => L-Citrulline. N-Acetyl-L-citrulline + H2O <=> Acetate + L-Citrulline (R09107, EC 3.5.1.16). Catalysed by acetylornithine deacetylase: B005_1398.
* L-Glutamate <=> Ammonia. L-Glutamate + NAD+ + H2O <=> 2-Oxoglutarate + Ammonia + NADH + H+ (R00243, EC 1.4.1.2). Catalysed by glutamate dehydrogenase: B005_0898.
* L-Glutamate <=> Ammonia. L-Glutamate + NADP+ + H2O <=> 2-Oxoglutarate + Ammonia + NADPH + H+ (R00248, EC 1.4.1.4). Catalysed by glutamate dehydrogenase (NADP+): B005_4766.
* L-Glutamine => Ammonia. L-Glutamine + H2O <=> L-Glutamate + Ammonia (R00256, EC 3.5.1.2, 6.3.5.5). Catalysed by glutaminase: B005_4891, B005_2429; carbamoyl-phosphate synthase large subunit: B005_0368, carB; carbamoyl-phosphate synthase small subunit: carA; phosphoribosylformylglycinamidine synthase subunit PurQ / glutaminase: purQ (B005_1719).
* Urea => Ammonia + HCO3-. Urea + 2 H2O <=> HCO3- + 2 Ammonia (R13420, EC 3.5.1.5). Catalysed by urease subunit alpha: ureC (B005_2100); urease subunit beta: ureB (B005_2099); urease subunit gamma: ureA1 (B005_2098).
* 2-Oxoglutarate => L-Glutamate. L-Aspartate + 2-Oxoglutarate <=> Oxaloacetate + L-Glutamate (R00355, EC 2.6.1.1). Catalysed by aspartate aminotransferase: B005_3498, B005_2677.

[Compounds on the reference map, across all species]
CO2; Ammonia; L-Glutamate; 2-Oxoglutarate; L-Aspartate; L-Arginine; L-Glutamine; L-Ornithine; Urea; Fumarate; Carbamoyl phosphate; L-Citrulline; N-Acetylornithine; N-Acetyl-L-glutamate; Urea-1-carboxylate; N-Acetyl-L-glutamate 5-semialdehyde; N-(L-Arginino)succinate; N-Acetyl-L-glutamate 5-phosphate; N-Acetyl-L-citrulline; LysW-L-glutamate; LysW-L-glutamyl 5-phosphate; LysW-L-glutamate 5-semialdehyde; LysW-L-ornithine

[Modules complete in this genome]
* Ornithine biosynthesis, glutamate => ornithine (M00028)
* Arginine biosynthesis, ornithine => arginine (M00844)
* Ornithine-ammonia cycle (M00978)

[Related pathways]
* Citrate cycle (TCA cycle); Pyrimidine metabolism; Alanine, aspartate and glutamate metabolism; Arginine and proline metabolism; D-Amino acid metabolism; Nitrogen metabolism
